# Toluene degradation - Stigmatella aurantiaca
KEGG pathway sur00623
Organism: Stigmatella aurantiaca (Prokaryotes > Bacteria > Myxococcota > Stigmatella)
Genes are placed on KEGG's reference pathway by orthology. The organism may not use every step.
Class: Metabolism > Xenobiotics biodegradation and metabolism

Reactions
* 4-Cresol => 4-Hydroxybenzaldehyde. 4-Cresol + 4 Oxidized azurin + H2O <=> 4-Hydroxybenzaldehyde + 4 Reduced azurin + 4 H+ (R02675, EC 1.17.9.1). Catalysed by 4-cresol dehydrogenase (hydroxylating) flavoprotein subunit: STAUR_5202.
* 2,4-Dimethylphenol => 4-Hydroxy-3-methylbenzaldehyde. 2,4-Dimethylphenol + 4 Oxidized azurin + H2O <=> 4-Hydroxy-3-methylbenzaldehyde + 4 Reduced azurin + 4 H+ (R11194, EC 1.17.9.1). Catalysed by 4-cresol dehydrogenase (hydroxylating) flavoprotein subunit: STAUR_5202.
